XMP biosynthesis via salvage pathway in Planococcus lenghuensis

Class: Purine metabolism. Proteins placed by automatic annotation (unreviewed entries).

Sub-pathway: XMP from xanthine
Step 1 of 1: xanthine phosphoribosyltransferase (EC 2.4.2.22). Genes: xpt (B0X71_01420, A0A1Q2KVS5)
  XMP + diphosphate = xanthine + 5-phospho-alpha-D-ribose 1-diphosphate [RHEA:10800]
